# Lj1g3v3580670 targets

Organism: Lotus japonicus
Source: PlantRegMap
Method: promoter scan with the factor's binding motif, no further support

Genes with the motif in their promoter (464):
Lj2g3v1079580, Lj0g3v0167759, Lj5g3v1531160, Lj0g3v0162579, Lj4g3v1107420, Lj3g3v0598490, Lj0g3v0039939, Lj5g3v0085090, Lj4g3v1334710, Lj4g3v3114800, Lj3g3v3513470, Lj0g3v0117729, Lj1g3v1810090, Lj2g3v1389550, Lj0g3v0202379.2, Lj0g3v0276999, Lj0g3v0042039, Lj0g3v0198569, Lj0g3v0155439, Lj6g3v2271040, Lj2g3v0093600, Lj4g3v0985590, Lj2g3v0621340, Lj1g3v3182470, Lj1g3v0415530,
Lj6g3v1514880, Lj0g3v0073739, Lj0g3v0275349, Lj1g3v3328890, Lj4g3v3099250, Lj4g3v2573770, Lj0g3v0060639, Lj5g3v2045080, Lj5g3v0941890, Lj0g3v0192559, Lj2g3v1984610, Lj4g3v1489350, Lj6g3v1752920, Lj5g3v0963180, Lj0g3v0237399, Lj0g3v0085929, Lj4g3v0877580, Lj1g3v1182260, Lj0g3v0078359, Lj4g3v0484960, Lj0g3v0264459, Lj3g3v2921110, Lj0g3v0215509, Lj3g3v3006460, Lj3g3v0754930,
Lj2g3v0146760, Lj1g3v4957720, Lj0g3v0079099, Lj6g3v1953910, Lj4g3v2137050, Lj2g3v1337480, Lj2g3v1968430, Lj4g3v3114810, Lj1g3v2940670, Lj4g3v0768700, Lj1g3v0411270, Lj4g3v0685290, Lj4g3v0506900, Lj5g3v0540000, Lj5g3v1500440, Lj1g3v0269060, Lj6g3v0936930, Lj4g3v3060300, Lj4g3v0423200, Lj0g3v0184699, Lj0g3v0132999, Lj0g3v0140019, Lj0g3v0228449, Lj3g3v2779510, Lj2g3v1984600,
Lj3g3v2027080, Lj0g3v0225089, Lj1g3v3466000, Lj5g3v1004350, Lj4g3v2573570, Lj0g3v0270649, Lj2g3v1438490, Lj5g3v0670020, Lj2g3v2016250, Lj0g3v0141339, Lj1g3v0414780, Lj0g3v0268929, Lj0g3v0238319, Lj3g3v1475610, Lj0g3v0072559, Lj1g3v1303690, Lj0g3v0182229, Lj6g3v0575010, Lj3g3v3639800, Lj0g3v0095469, Lj5g3v0165520, Lj1g3v0268590, Lj0g3v0065809, Lj4g3v1223670, Lj1g3v0415630,
Lj6g3v0753250, Lj0g3v0103399, Lj2g3v1437350, Lj0g3v0017889, Lj0g3v0013409, Lj0g3v0213409, Lj1g3v2095700, Lj6g3v2272120, Lj4g3v2704750, Lj0g3v0120649, Lj2g3v1349290, Lj1g3v4931500, Lj3g3v0828280, Lj0g3v0207969, Lj5g3v0279070, Lj1g3v0318350, Lj2g3v3007340, Lj0g3v0200419, Lj0g3v0090019, Lj0g3v0064889, Lj1g3v0415410, Lj0g3v0045589, Lj1g3v0268890, Lj0g3v0218529, Lj6g3v2017490,
Lj1g3v2370100, Lj1g3v3443710, Lj2g3v1437360, Lj1g3v0638710, Lj0g3v0152979, Lj0g3v0224719, Lj5g3v0817370, Lj2g3v2469440, Lj6g3v1953880, Lj5g3v1176720, Lj5g3v1774570, Lj3g3v0937760, Lj0g3v0037999, Lj2g3v1438500, Lj0g3v0073499, Lj5g3v0510940, Lj6g3v0920680, Lj0g3v0090939, Lj4g3v0855380, Lj2g3v3413380, Lj0g3v0122949, Lj6g3v2275010, Lj0g3v0079109, Lj0g3v0006119, Lj2g3v0550030,
Lj1g3v4864240, Lj1g3v0112960, Lj4g3v2821250, Lj2g3v2971710, Lj0g3v0231419, Lj0g3v0184639, Lj0g3v0216429, Lj6g3v1953890, Lj1g3v4696540, Lj4g3v2408470, Lj2g3v1467800, Lj3g3v2316720, Lj5g3v1950960, Lj0g3v0018659, Lj5g3v0866910, Lj4g3v1154410, Lj1g3v3834050, Lj1g3v3477160, Lj2g3v0766460, Lj1g3v4328830, Lj4g3v2267460, Lj3g3v0478190, Lj5g3v0626870, Lj5g3v2045230, Lj4g3v2023830,
Lj3g3v1036610, Lj4g3v2573780, Lj0g3v0270889, Lj4g3v2267470, Lj3g3v1340420, Lj0g3v0100759, Lj0g3v0004749, Lj0g3v0169289, Lj6g3v0927320, Lj0g3v0038169, Lj3g3v1953350, Lj0g3v0194429, Lj1g3v2155560, Lj4g3v0153790, Lj1g3v4238000, Lj2g3v0714990, Lj4g3v1091720, Lj4g3v3002760, Lj2g3v2794530, Lj5g3v0586610, Lj4g3v3002770, Lj3g3v2316710, Lj0g3v0261949, Lj0g3v0238339, Lj2g3v1965110,
Lj2g3v0146650, Lj2g3v0636020, Lj0g3v0244959, Lj0g3v0226249, Lj5g3v0308460, Lj1g3v1382040, Lj0g3v0081999, Lj1g3v3116350, Lj0g3v0119259, Lj6g3v1018350, Lj2g3v2690240, Lj5g3v0035310, Lj1g3v1664460, Lj3g3v1049030, Lj6g3v1879850, Lj0g3v0231889, Lj2g3v2690230, Lj2g3v2002110, Lj0g3v0043689, Lj2g3v1106450, Lj2g3v1457550, Lj4g3v2294420, Lj3g3v1149130, Lj0g3v0021719, Lj4g3v1327650,
Lj6g3v0777540, Lj0g3v0227229, Lj4g3v0136680, Lj0g3v0146179, Lj4g3v0486320, Lj0g3v0106719, Lj3g3v1487190, Lj3g3v1855690, Lj0g3v0279009, Lj3g3v3639090, Lj0g3v0259819, Lj5g3v0526580, Lj0g3v0123349, Lj6g3v2017360, Lj0g3v0209769, Lj4g3v2000910, Lj4g3v1720900, Lj5g3v2045030, Lj1g3v2671450, Lj0g3v0267209, Lj0g3v0123609, Lj1g3v3021070, Lj5g3v0963200, Lj4g3v2576100, Lj1g3v3443700,
Lj0g3v0284479, Lj0g3v0112409, Lj0g3v0057769, Lj6g3v0027700, Lj1g3v4081920, Lj0g3v0193739, Lj0g3v0236589, Lj1g3v0052650, Lj0g3v0042019, Lj0g3v0199229, Lj6g3v0291910, Lj1g3v0765590, Lj3g3v0826110, Lj1g3v1243790, Lj0g3v0159129, Lj0g3v0175129, Lj2g3v2089510, Lj3g3v2315510, Lj0g3v0239519, Lj5g3v1699040, Lj0g3v0240569, Lj4g3v0496760, Lj6g3v0647640, Lj0g3v0257799, Lj0g3v0045029,
Lj3g3v0300670, Lj6g3v1618170, Lj6g3v0936940, Lj0g3v0113419, Lj3g3v2316760, Lj5g3v0035390, Lj0g3v0133599, Lj4g3v2140020, Lj0g3v0089249, Lj0g3v0128869, Lj4g3v1287320, Lj0g3v0192529, Lj0g3v0187149, Lj3g3v0338990, Lj1g3v4590850.2, Lj0g3v0089259, Lj5g3v1156330, Lj5g3v0081970, Lj0g3v0253019, Lj0g3v0261929, Lj0g3v0283919, Lj3g3v2810110, Lj6g3v0777420, Lj0g3v0141649, Lj2g3v2647230,
Lj1g3v3608380, Lj1g3v4865430, Lj0g3v0152309, Lj4g3v1083920, Lj0g3v0268709, Lj6g3v1160790, Lj5g3v1015320, Lj3g3v0424030, Lj5g3v0529230, Lj0g3v0095479, Lj0g3v0125779, Lj2g3v1965100, Lj1g3v1560190, Lj1g3v2922670, Lj0g3v0090349, Lj3g3v1760540, Lj0g3v0141219, Lj0g3v0126199, Lj2g3v1079560, Lj3g3v0236230, Lj5g3v0769350, Lj5g3v1262950, Lj4g3v0962290, Lj3g3v2576540, Lj1g3v4154900,
Lj2g3v2690210, Lj4g3v1614590, Lj0g3v0184079, Lj1g3v2063050, Lj0g3v0258019, Lj3g3v0950550, Lj4g3v1769440, Lj2g3v1644370, Lj3g3v0966090, Lj3g3v2888560, Lj1g3v4931440, Lj0g3v0182239, Lj1g3v0558030, Lj1g3v4730400, Lj1g3v4156070, Lj0g3v0232509, Lj0g3v0268969, Lj1g3v4317620, Lj5g3v2258390, Lj2g3v3022840, Lj6g3v1753280, Lj0g3v0161689, Lj5g3v0769360, Lj1g3v0982010, Lj0g3v0058019,
Lj2g3v3339550, Lj0g3v0113329, Lj0g3v0235079, Lj2g3v2690220, Lj1g3v4790800, Lj0g3v0185879, Lj0g3v0211819, Lj0g3v0130429, Lj5g3v0627050, Lj2g3v2878380, Lj5g3v0616270, Lj4g3v0679860, Lj2g3v0661620, Lj3g3v0565020, Lj2g3v0661610, Lj4g3v2176080, Lj3g3v0966310, Lj2g3v1102980, Lj6g3v0040360, Lj6g3v1088870, Lj1g3v3405570, Lj4g3v0120380, Lj0g3v0018799, Lj2g3v0634980, Lj6g3v2271030,
Lj0g3v0154619, Lj0g3v0189159, Lj5g3v1666260, Lj0g3v0083369, Lj0g3v0078519, Lj3g3v0236220, Lj4g3v1202080, Lj0g3v0024149, Lj0g3v0009779, Lj3g3v3154020, Lj0g3v0163369, Lj0g3v0173169, Lj6g3v0390140, Lj6g3v1090160, Lj0g3v0073409, Lj3g3v1631790, Lj4g3v0643910, Lj5g3v1602260, Lj0g3v0109689, Lj4g3v0338000, Lj0g3v0153379, Lj5g3v1167380, Lj0g3v0095309, Lj6g3v2275020, Lj6g3v1538100,
Lj0g3v0235049, Lj0g3v0277589, Lj1g3v0318490, Lj3g3v2769390, Lj0g3v0225099, Lj0g3v0234179, Lj1g3v4831840, Lj0g3v0242939, Lj1g3v0003100, Lj0g3v0132579, Lj2g3v1904440, Lj2g3v3188400, Lj3g3v3363470, Lj0g3v0266099, Lj4g3v1034370, Lj4g3v2917540, Lj6g3v1201210, Lj3g3v1132350, Lj0g3v0225119, Lj0g3v0078509, Lj0g3v0113959, Lj4g3v1331700, Lj4g3v0119930, Lj0g3v0141559, Lj1g3v5033400,
Lj2g3v0039120, Lj3g3v0140660, Lj0g3v0225079, Lj1g3v4093540, Lj0g3v0285429, Lj0g3v0147989, Lj0g3v0254299, Lj6g3v0523990, Lj5g3v1550010, Lj0g3v0093509, Lj3g3v2576220, Lj4g3v2367350, Lj5g3v2259670, Lj6g3v2017630, Lj0g3v0179999, Lj0g3v0123909, Lj0g3v0201929, Lj3g3v2027090, Lj0g3v0213249, Lj3g3v0428960, Lj3g3v0424010, Lj4g3v1091710, Lj1g3v1207820, Lj4g3v0643920, Lj6g3v1707380,
Lj0g3v0094909, Lj0g3v0214889, Lj1g3v4790820, Lj0g3v0196669, Lj0g3v0262539, Lj2g3v2900130, Lj6g3v1333100, Lj6g3v0647670, Lj1g3v4716210, Lj3g3v0424160, Lj6g3v1946450, Lj6g3v0647650, Lj2g3v2647190, Lj2g3v3007440
